# Dvl3
Organism: Mus musculus (translated from human by orthology)
Identifier: Q61062
Protein name: Segment polarity protein dishevelled homolog DVL-3

Regulation collected from pathway and interaction resources:
1. Csnk2a1 (Casein kinase II subunit alpha) acts on Dvl3 [ACSN, HINT, HPRD, HuRI, IntAct, PhosphoPoint, Wang; PMID 10671551, 10747897, 10837139, 11689703, 11972058, 16707567, 17374729, 20558317, 20976471, 21285348, 21506126, 33961781, 10806215, 32296183]
2. Csnk2b (Casein kinase II subunit beta) acts on Dvl3 [ACSN, Wang; PMID 10671551, 10747897, 10837139, 11689703, 11972058, 16707567, 17374729, 20558317, 20976471, 21285348, 21506126]
3. Dab2 inhibits (majority of sources) or activates Dvl3 [ACSN, CancerCellMap, Cui2007, HPRD, NetPath, SPIKE, SignaLink3, Wang; PMID 15518237, 17318175, 19561074, 19581931, 20460648, 21304492, 21498506, 12805222, 16713569, 21071413, 23331499]
4. Csnk1e inhibits Dvl3 [CancerCellMap, Cui2007, HINT, HPRD, HuRI, IntAct, PhosphoPoint, PhosphoSite, SIGNOR, SPIKE, Wang; PMID 10535959, 25910212, 25416956, 32296183, 24993822, 27486244]
5. Mark2 activates Dvl3 [ACSN, HPRD, PhosphoPoint, SPIKE; PMID 16707567, 17721078, 21285348, 11433294, 20215527]
6. Nkd1 (Protein naked cuticle homolog 1) inhibits (majority of sources) or activates Dvl3 [Cui2007, HINT, HPRD, HuRI, SIGNOR, SPIKE, SignaLink3, Wang; PMID 11274398, 15064403, 20858476, 19956716, 23331499]
7. Csnk1d (Casein kinase I isoform delta) acts on Dvl3 [ACSN, HPRD, IntAct, PhosphoPoint, SPIKE; PMID 21316585, 16189514, 25416956]
8. Lrrfip2 activates Dvl3 [SIGNOR, SignaLink3; PMID 15677333, 20006983, 23331499]
9. Lrrk2 (Leucine-rich repeat serine/threonine-protein kinase 2) activates Dvl3 [Lit-BM-17, SIGNOR; PMID 19625296, 23754980]
10. Ryk (Inactive tyrosine-protein kinase RYK) activates Dvl3 [SIGNOR, SignaLink3; PMID 15454084, 23331499]
11. Fzd1 (Frizzled-1) activates Dvl3 [SIGNOR, Wang; PMID 23151663]
12. Fzd2 (Frizzled-2) activates Dvl3 [SIGNOR, Wang; PMID 23151663]
13. Fzd4 (Frizzled-4) activates Dvl3 [SIGNOR, Wang; PMID 27096005]
14. Fzd5 (Frizzled-5) activates Dvl3 [SIGNOR, Wang; PMID 23151663]
15. Nek2 (Serine/threonine-protein kinase Nek2) acts on Dvl3 [ELM, PhosphoSite; PMID 27486244]
16. Prickle1 (Prickle-like protein 1) inhibits Dvl3 [SPIKE, Wang; PMID 17030191]
17. Sdc4 (Syndecan-4) activates Dvl3 [SIGNOR; PMID 23151663]
18. Wdfy3 (WD repeat and FYVE domain-containing protein 3) inhibits Dvl3 [SIGNOR; PMID 27008544]
19. Signalling regulators without a cited paper, each inhibits Dvl3: Csnk1g1, Nkd2, Senp2 [Wang]
20. Signalling regulators without a cited paper, each activates Dvl3: Fzd10, Fzd3, Fzd6, Fzd7, Fzd8, Fzd9, Gnao1, Gnaq, Ror2 [Wang]; Socs3 [Cui2007, Wang]
21. Phosphorylation at Thr15 by Nek2 [PhosphoSite]
22. Phosphorylation at Ser280 by Csnk1e [PhosphoSite, SIGNOR; PMID 24993822]; Nek2 [PhosphoSite]
23. Phosphorylation at Ser311 by Csnk1e [PhosphoSite, SIGNOR; PMID 24993822]
24. Phosphorylation at Ser611 by Csnk1e [PhosphoSite]
25. Phosphorylation at Ser612 by Csnk1e [PhosphoSite]
26. Phosphorylation at Ser633 by Csnk1e [PhosphoSite]
27. Phosphorylation at Ser636 by Csnk1e [PhosphoSite]
28. Phosphorylation at Ser639 by Csnk1e [PhosphoSite]
29. Phosphorylation at Ser642 by Csnk1e [PhosphoSite]
30. Phosphorylation at Ser643 by Csnk1e [PhosphoSite]; Nek2 [PhosphoSite]
31. Phosphorylation at Ser697 by Nek2 [PhosphoSite]
32. Binding partners, no direction known: Axin1 [HPRD, NetPath, Wang; PMID 12805222]; Bahd1 [HPRD, HuRI, IntAct, SPIKE; PMID 16189514, 32296183]; Camk2a [Cui2007, Wang]; Ccnk [HPRD, SPIKE; PMID 16189514, 16713569]; Dido1 [HPRD, SPIKE; PMID 16189514]; Dppa2 [HPRD, SPIKE; PMID 16189514]; Dvl1 [CancerCellMap, Cui2007, HINT, HPRD, IntAct, Lit-BM-17, MPPI, Wang; PMID 10330181]; Dvl3 [HINT, HPRD, NetPath; PMID 24643799, 36949045, 10330181, 12805222]; Eps8 [Cui2007, Wang]; Kat7 [HPRD, SPIKE; PMID 16189514]; Klhl12 [ELM, HINT, HPRD, HuRI, IntAct, SPIKE; PMID 16547521, 22826439, 32032490, 32574548, 16189514, 32296183, 16713569]; Lnx1 [HPRD, SPIKE; PMID 16189514, 16713569]; Ly6h [HPRD, SPIKE; PMID 16169070]; Pitx1 [HPRD, HuRI, IntAct, SPIKE; PMID 16189514, 32296183]; Ppm1a [HPRD, MPPI; PMID 10644691]; Ppp2ca [CancerCellMap, Cui2007, HPRD, SPIKE, Wang; PMID 10644691]; Prpf3 [HPRD, InnateDB, SPIKE; PMID 16189514]; Snx22 [HPRD, HuRI, SPIKE; PMID 16189514]; Syt6 [HuRI, IntAct; PMID 25416956, 32296183]; Tnfaip8l1 [HPRD, HuRI, IntAct; PMID 16189514, 32296183]; Vangl1 [HINT, HPRD, SPIKE, Wang; PMID 15456783, 33961781]; Vangl2 [SPIKE, Wang; PMID 15456783]; Wt1 [HINT, IntAct, Lit-BM-17, SPIKE; PMID 27229929, 19447967, 21900206]; Ythdc1 [HuRI, IntAct; PMID 25416956, 32296183]; Zfp408 [HPRD, HuRI, IntAct, SPIKE; PMID 16189514, 32296183]